Small cell lung cancer - Physeter macrocephalus (sperm whale)
KEGG pathway pcad05222
Organism: Physeter macrocephalus (sperm whale) (Eukaryotes > Animals > Mammals > Artiodactyla)
Projected from a reference pathway through KEGG orthologs, so not all of it need apply to this organism.
Class: Human Diseases > Cancer: specific types

[Interactions and regulation (reference wiring, genes placed by orthology)]
Retinoate/9-cis-Retinoic acid has lost its interaction with the complex of RXRA/RXRB/RXRG + RARB/102973948 [RARB].
TP53 has lost its interaction with CDKN1A, GADD45A/GADD45G/GADD45B, BAK1, DDB2 and POLK.
CYCS group (CYCS, 102977457 [CYC], 102978194 [CYC], 102978471 [CYC], 102980282 [CYC], 102986675 [CYC], 112063874 [CYC]) has lost its interaction with CASP9.
CASP9 has lost its interaction with CASP3.
APAF1 has lost its interaction with CASP9.
E2F1/E2F3/102996979 [transcription factor E2F2] dissociates from RB1.
The complex of MAX + MYC induces expression of the complex of CDK4/CDK6 + CCND1 and CKS2/CKS1B.
The complex of MAX + MYC inhibits ZBTB17.
ZBTB17 induces expression of 102979656 [CDKN2B].
102979656 [CDKN2B] inhibits the complex of CDK4/CDK6 + CCND1.
The complex of CDK4/CDK6 + CCND1 phosphorylates RB1.
CKS2/CKS1B activates 102973239 [SKP2]/102991021 [SKP2].
102973239 [SKP2]/102991021 [SKP2] inhibits CDKN1B.
CDKN1B inhibits the complex of CCNE1/CCNE2 + CDK2.
The complex of CCNE1/CCNE2 + CDK2 phosphorylates RB1.
LAMC1 group (LAMC1, LAMB1, LAMA2, LAMA1, FN1, COL4A5, COL4A2, COL4A1, COL4A6, COL4A4, COL4A3, LAMA5, LAMA3, LAMA4, LAMB2, LAMB3, LAMC2, LAMC3, 102989664 [LAMC3]) activates the complex of ITGB1 + ITGA2B group (ITGA2B, ITGA2, ITGA3, ITGA6, ITGAV).
The complex of ITGB1 + ITGA2B group activates PTK2.
PTK2 activates PIK3CB group (PIK3CB, PIK3CD, PIK3CA, PIK3R3, PIK3R1, PIK3R2).
PIK3CB group is linked to AKT3/AKT1/102990087 [AKT] via Phosphatidylinositol-3,4,5-trisphosphate.
AKT3/AKT1/102990087 [AKT] activates CHUK group (CHUK, IKBKB, IKBKG, 114485485 [IKBKG]) by phosphorylation.
CHUK group phosphorylates NFKBIA.
NFKBIA dissociates from NFKB1/RELA.
NFKB1/RELA induces expression of CCND1, BIRC3 group (BIRC3, BIRC2, XIAP, BIRC7), BCL2L1, TRAF1 group (TRAF1, TRAF2, TRAF3, TRAF6, TRAF4, TRAF5), PTGS2 and NOS2.
PTEN has lost its interaction with Phosphatidylinositol-3,4,5-trisphosphate.

[Genes]
PIK3CB (102977108): phosphatidylinositol 4,5-bisphosphate 3-kinase catalytic subunit beta isoform [K00922; EC 2.7.1.153]
PIK3CD (102978952): phosphatidylinositol 4,5-bisphosphate 3-kinase catalytic subunit delta isoform [K00922; EC 2.7.1.153]
PIK3CA (102986098): phosphatidylinositol 4,5-bisphosphate 3-kinase catalytic subunit alpha isoform [K00922; EC 2.7.1.153]
PTEN (102984551): phosphatidylinositol 3,4,5-trisphosphate 3-phosphatase and dual-specificity protein phosphatase PTEN isoform X2 [K01110; EC 3.1.3.16, 3.1.3.48, 3.1.3.67]
FHIT (102995999): bis(5'-adenosyl)-triphosphatase isoform X1 [K01522; EC 3.6.1.29]
APAF1 (102994125): apoptotic protease-activating factor 1 isoform X1 [K02084]
CDK4 (102985179): cyclin-dependent kinase 4 isoform X1 [K02089; EC 2.7.11.22]
CDK6 (102992532): cyclin-dependent kinase 6 isoform X1 [K02091; EC 2.7.11.22]
BCL2 (102987942): apoptosis regulator Bcl-2 isoform X1 [K02161]
CASP3 (102977692): caspase-3 [K02187; EC 3.4.22.56]
CDK2 (102995000): cyclin-dependent kinase 2 isoform X1 [K02206; EC 2.7.11.22]
CKS2 (102986806): cyclin-dependent kinase regulatory subunit CKS1 [K02219]
CKS1B (102991196): cyclin-dependent kinase regulatory subunit CKS1 [K02219]
NFKB1 (102981135): nuclear factor NF-kappa-B p105 subunit isoform X1 [K02580]
PIK3R3 (102975555): phosphatidylinositol 3-kinase regulatory subunit gamma [K02649]
PIK3R1 (102991192): phosphatidylinositol 3-kinase regulatory subunit alpha isoform X2 [K02649]
PIK3R2 (102991779): phosphatidylinositol 3-kinase regulatory subunit beta [K02649]
TRAF1 (102979844): TNF receptor-associated factor 1 [K03172]
TRAF2 (102996185): TNF receptor-associated factor 2 isoform X1 [K03173; EC 2.3.2.27]
TRAF3 (102974816): TNF receptor-associated factor 3 [K03174]
TRAF6 (102993207): TNF receptor-associated factor 6 isoform X2 [K03175; EC 2.3.2.27]
POLK (102976634): DNA polymerase kappa isoform X1 [K03511; EC 2.7.7.7]
102973239: S-phase kinase-associated protein 2-like [K03875]
102991021: S-phase kinase-associated protein 2 isoform X1 [K03875]
MYC (102988128): myc proto-oncogene protein [K04377]
CASP9 (102989458): caspase-9 isoform X1 [K04399; EC 3.4.22.62]
GADD45A (102974987): growth arrest and DNA damage-inducible protein GADD45 alpha [K04402]
GADD45G (102986518): growth arrest and DNA damage-inducible protein GADD45 gamma [K04402]
GADD45B (102993403): growth arrest and DNA damage-inducible protein GADD45 beta [K04402]
TP53 (102985658): cellular tumor antigen p53 [K04451]
MAX (102989857): protein max isoform X1 [K04453]
AKT3 (102976971): RAC-gamma serine/threonine-protein kinase isoform X3 [K04456; EC 2.7.11.1]
AKT1 (102981524): RAC-alpha serine/threonine-protein kinase isoform X1 [K04456; EC 2.7.11.1]
102990087: RAC-beta serine/threonine-protein kinase [K04456; EC 2.7.11.1]
CHUK (102977668): inhibitor of nuclear factor kappa-B kinase subunit alpha isoform X2 [K04467; EC 2.7.11.10]
CCND1 (102996914): G1/S-specific cyclin-D1 [K04503]
BCL2L1 (102980439): bcl-2-like protein 1 isoform X1 [K04570]
102979656: cyclin-dependent kinase inhibitor 2B [K04685]
XIAP (102978378): E3 ubiquitin-protein ligase XIAP isoform X1 [K04725; EC 2.3.2.27]
NFKBIA (102973672): NF-kappa-B inhibitor alpha [K04734]
RELA (102974198): transcription factor p65 isoform X1 [K04735]
LAMC1 (102982705): laminin subunit gamma-1 [K05635]
LAMB1 (102996119): laminin subunit beta-1 [K05636]
LAMA2 (102981656): laminin subunit alpha-2 [K05637]
LAMA1 (102992685): laminin subunit alpha-1 [K05637]
FN1 (102978142): fibronectin isoform X1 [K05717]
ITGB1 (102984702): integrin beta-1 isoform X2 [K05719]
PTK2 (102982229): focal adhesion kinase 1 isoform X1 [K05725; EC 2.7.10.2]
COL4A5 (102975365): collagen alpha-5(IV) chain isoform X1 [K06237]
COL4A2 (102978518): collagen alpha-2(IV) chain isoform X1 [K06237]
COL4A1 (102978798): collagen alpha-1(IV) chain [K06237]
COL4A6 (102984824): collagen alpha-6(IV) chain [K06237]
COL4A4 (102988692): collagen alpha-4(IV) chain [K06237]
COL4A3 (102992563): collagen alpha-3(IV) chain [K06237]
LAMA5 (102974155): laminin subunit alpha-5 [K06240]
LAMA3 (102982121): laminin subunit alpha-3 isoform X1 [K06240]
LAMA4 (102983001): laminin subunit alpha-4 isoform X1 [K06241]
LAMB2 (102987884): laminin subunit beta-2 isoform X1 [K06243]
LAMB3 (102993220): laminin subunit beta-3 isoform X1 [K06244]
LAMC2 (102982443): laminin subunit gamma-2 [K06246]
102989664: laminin, gamma 3 [K06247]
LAMC3 (114487451): laminin subunit gamma-3 [K06247]
ITGA2B (102994051): integrin alpha-IIb isoform X5 [K06476]
ITGA2 (102977795): integrin alpha-2 [K06481]
ITGA3 (102982420): integrin alpha-3 isoform X2 [K06482]
ITGA6 (102993444): integrin alpha-6 isoform X2 [K06485]
ITGAV (102980851): integrin alpha-V [K06487]
RB1 (102995201): retinoblastoma-associated protein [K06618]
E2F3 (102976146): transcription factor E2F3 isoform X1 [K06620]
CDKN1B (102981902): cyclin-dependent kinase inhibitor 1B [K06624]
CDKN1A (102995437): cyclin-dependent kinase inhibitor 1 [K06625]
CCNE1 (102980091): G1/S-specific cyclin-E1 [K06626]
CCNE2 (102988829): G1/S-specific cyclin-E2 isoform X1 [K06626]
IKBKB (102976706): inhibitor of nuclear factor kappa-B kinase subunit beta [K07209; EC 2.7.11.10]
IKBKG (102980964): NF-kappa-B essential modulator [K07210]
114485485: NF-kappa-B essential modulator-like isoform X1 [K07210]
RXRA (102992401): retinoic acid receptor RXR-alpha [K08524]
RXRB (102973179): retinoic acid receptor RXR-beta isoform X2 [K08525]
RXRG (102980836): retinoic acid receptor RXR-gamma [K08526]
102973948: retinoic acid receptor beta-like [K08528]
RARB (102985832): retinoic acid receptor beta isoform X1 [K08528]
102977457: cytochrome c [K08738]
102978194: cytochrome c [K08738]
102978471: cytochrome c [K08738]
102980282: cytochrome c [K08738]
102986675: cytochrome c [K08738]
112063874: cytochrome c [K08738]
CYCS (112066660): cytochrome c [K08738]
102996979: transcription factor E2F2 [K09389]
TRAF4 (102978993): TNF receptor-associated factor 4 isoform X2 [K09848]
TRAF5 (102986959): TNF receptor-associated factor 5 [K09849]
DDB2 (102974256): DNA damage-binding protein 2 isoform X1 [K10140]
ZBTB17 (102994793): zinc finger and BTB domain-containing protein 17 isoform X2 [K10500]
PTGS2 (102982708): prostaglandin G/H synthase 2 [K11987; EC 1.14.99.1]
NOS2 (102990905): nitric oxide synthase, inducible isoform X1 [K13241; EC 1.14.13.39]
BAK1 (102991092): bcl-2 homologous antagonist/killer [K14021]
BIRC3 (102981700): baculoviral IAP repeat-containing protein 3 [K16060]
BIRC2 (102981991): baculoviral IAP repeat-containing protein 2 isoform X1 [K16060]
BIRC7 (102974417): baculoviral IAP repeat-containing protein 7 [K16061]
E2F1 (102993481): transcription factor E2F1 [K17454]
